A KEGG organism pathway
Organism: Pseudorhodoplanes sinuspersici (Prokaryotes > Bacteria > Alphaproteobacteria > Pseudorhodoplanes)
Genes are placed on KEGG's reference pathway by orthology. The organism may not use every step.

Genes:
* CAK95_18905: hypothetical protein [K19879]
* CAK95_23120: phosphopyruvate hydratase [K01689; EC 4.2.1.11]

Name of this pathway: Cytoskeleton in muscle cells - Pseudorhodoplanes sinuspersici
KEGG pathway psin04820
Class: Cellular Processes > Cell motility
